chlorogenic acid biosynthesis I

Organism: Medicago truncatula
Source: MtruncatulaCyc table of 20230103 (computationally predicted pathway/genome database)

Reaction steps:
1. L-quinate + (E)-4-coumaroyl-CoA => trans-5-O-(4-coumaroyl)-D-quinate + coenzyme A (EC 2.3.1.133; RXN-2601)
   enzyme: hydroxycinnamoyl-CoA quinate hydroxycinnamoyltransferase, encoded by MtrunA17_Chr1g0169471, MtrunA17_Chr7g0252761
2. shikimate + (E)-4-coumaroyl-CoA => 4-coumaroylshikimate + coenzyme A (EC 2.3.1.133; 2.3.1.133-RXN)
   enzyme: shikimate O-hydroxycinnamoyltransferase, encoded by MtrunA17_Chr2g0302471, MtrunA17_Chr2g0311401, MtrunA17_Chr2g0311411, MtrunA17_Chr2g0334001, MtrunA17_Chr3g0087401, MtrunA17_Chr3g0097831, MtrunA17_Chr3g0097841, MtrunA17_Chr3g0097851, MtrunA17_Chr3g0134041, MtrunA17_Chr3g0134061, MtrunA17_Chr3g0134071, MtrunA17_Chr3g0134091, MtrunA17_Chr3g0134111, MtrunA17_Chr4g0001781, MtrunA17_Chr4g0001791, MtrunA17_Chr4g0001801, MtrunA17_Chr4g0001811, MtrunA17_Chr4g0001861, MtrunA17_Chr4g0004691, MtrunA17_Chr4g0004701, MtrunA17_Chr4g0005941, MtrunA17_Chr4g0010311, MtrunA17_Chr4g0010331, MtrunA17_Chr4g0010351, MtrunA17_Chr4g0010361, MtrunA17_Chr4g0053081, MtrunA17_Chr4g0053091, MtrunA17_Chr4g0053111, MtrunA17_Chr6g0463331, MtrunA17_Chr6g0467861, MtrunA17_Chr7g0224121, MtrunA17_Chr7g0252771, MtrunA17_Chr7g0253501, MtrunA17_Chr7g0253521, MtrunA17_Chr7g0253531, MtrunA17_Chr8g0353901, MtrunA17_Chr8g0354371, MtrunA17_Chr8g0359251, MtrunA17_Chr8g0371821, MtrunA17_Chr8g0371851
3. 4-coumaroylshikimate + NADPH + dioxygen + H+ => 5-O-caffeoylshikimate + NADP+ + H2O (EC 1.14.13.36; RXN-2581)
   enzyme: p-coumaroyl ester 3'-hydroxylase, encoded by MtrunA17_Chr1g0200951
4. 5-O-caffeoylshikimate + coenzyme A => (E)-caffeoyl-CoA + shikimate (EC 2.3.1; RXN-2621)
   enzyme: caffeoyl-CoA:shikimate O-(hydroxycinnamoyl)transferase, encoded by MtrunA17_Chr3g0113181, MtrunA17_Chr5g0436621, MtrunA17_Chr7g0224131
5. H+ + trans-5-O-(4-coumaroyl)-D-quinate + dioxygen + NADPH => chlorogenate + H2O + NADP+ (EC 1.14.13.36; 1.14.13.36-RXN)
   enzyme: trans-5-O-(4-coumaroyl)-D-quinate,NADPH:oxygen oxidoreductase (3-hydroxylating), encoded by MtrunA17_Chr1g0200951
   follows step 1
6. chlorogenate + coenzyme A <=> (E)-caffeoyl-CoA + L-quinate (EC 2.3.1; RXN-2622)
   enzyme: hydroxycinnamoyl CoA quinate transferase, encoded by MtrunA17_Chr7g0274021
7. S-adenosyl-L-methionine + (E)-caffeoyl-CoA => H+ + feruloyl-CoA + S-adenosyl-L-homocysteine (EC 2.1.1.104; CAFFEOYL-COA-O-METHYLTRANSFERASE-RXN)
   enzyme: caffeoyl-CoA O-methyltransferase, encoded by MtrunA17_Chr1g0178171, MtrunA17_Chr2g0312921, MtrunA17_Chr4g0044581, MtrunA17_Chr4g0053021, MtrunA17_Chr4g0053031, MtrunA17_Chr4g0053241, MtrunA17_Chr4g0053331, MtrunA17_Chr6g0487981, MtrunA17_Chr8g0344401, MtrunA17_Chr8g0389361
   follows step 4

Genes (57): MtrunA17_Chr1g0169471, MtrunA17_Chr7g0252761, MtrunA17_Chr2g0302471, MtrunA17_Chr2g0311401, MtrunA17_Chr2g0311411, MtrunA17_Chr2g0334001, MtrunA17_Chr3g0087401, MtrunA17_Chr3g0097831, MtrunA17_Chr3g0097841, MtrunA17_Chr3g0097851, MtrunA17_Chr3g0134041, MtrunA17_Chr3g0134061, MtrunA17_Chr3g0134071, MtrunA17_Chr3g0134091, MtrunA17_Chr3g0134111, MtrunA17_Chr4g0001781, MtrunA17_Chr4g0001791, MtrunA17_Chr4g0001801, MtrunA17_Chr4g0001811, MtrunA17_Chr4g0001861, MtrunA17_Chr4g0004691, MtrunA17_Chr4g0004701, MtrunA17_Chr4g0005941, MtrunA17_Chr4g0010311, MtrunA17_Chr4g0010331, MtrunA17_Chr4g0010351, MtrunA17_Chr4g0010361, MtrunA17_Chr4g0053081, MtrunA17_Chr4g0053091, MtrunA17_Chr4g0053111, MtrunA17_Chr6g0463331, MtrunA17_Chr6g0467861, MtrunA17_Chr7g0224121, MtrunA17_Chr7g0252771, MtrunA17_Chr7g0253501, MtrunA17_Chr7g0253521, MtrunA17_Chr7g0253531, MtrunA17_Chr8g0353901, MtrunA17_Chr8g0354371, MtrunA17_Chr8g0359251, MtrunA17_Chr8g0371821, MtrunA17_Chr8g0371851, MtrunA17_Chr1g0200951, MtrunA17_Chr3g0113181, MtrunA17_Chr5g0436621, MtrunA17_Chr7g0224131, MtrunA17_Chr7g0274021, MtrunA17_Chr1g0178171, MtrunA17_Chr2g0312921, MtrunA17_Chr4g0044581, MtrunA17_Chr4g0053021, MtrunA17_Chr4g0053031, MtrunA17_Chr4g0053241, MtrunA17_Chr4g0053331, MtrunA17_Chr6g0487981, MtrunA17_Chr8g0344401, MtrunA17_Chr8g0389361

Identifier: PWY-6039
Pathway class: Cinnamate Biosynthesis
Linked pathways: (E)-4-coumaroyl-CoA -> phenylpropanoid biosynthesis, initial reactions
Evidence in the reference record: computational

Summary (from the reference record of this pathway):
Chlorogenic acids (CGAs) are a group of soluble phenolic compounds that are produced by a variety of plants, including Coffea canephora (robusta coffee). CGAs include esters formed between certain hydroxycinnamic acids and quinate or its derivative shikimate. The most common CGA compound is 5-caffeoylquinate (5-CQA) [PMID 17333503]. Other main groups of CGAs identified in green coffee beans include other CQA isomers, as well as dicaffeoylquinic and feruloylquinic acid isomers [PMID 12861362]. CGAs fulfil various physiological roles in plants. For example, they are known to be involved in the protection of plants from abiotic stresses such as UV damage and in increased resistance to bacterial infections [PMID 15107863]. Biosynthesis of 5-CQA can be catalyzed by the cytochrome P450 enzyme, CYP98A36. However, that enzyme can only hydroxylate the chlorogenic acid precursor 4-coumaroyl quinate. Another enzyme, CYP98A35, is able to metabolize both 4-coumaroyl quinate and 4-coumaroylshikimate with the same efficiency. CGA biosynthesis and accumulation occurred mainly in the shoot tip and in the phloem of the vascular bundles. The biosynthetic activity of chlorogenic acids was clearly reduced in ripening and ripe seeds, especially in Coffea canephora [PMID 18069248]. An alternate pathway for CGA biosynthesis is described in chlorogenic acid biosynthesis II.
